Organism: Zea mays Ki3
Source: MaizeGDB_E2P2_Ki3 E2P2 pathway table (computationally predicted pathway/genome database)

Steps:
1. ATP + L-methionine + H2O => S-adenosyl-L-methionine + phosphate + diphosphate (EC 2.5.1.6)
   enzyme: methionine adenosyltransferase, encoded by Zm00029ab135110, Zm00029ab270810, Zm00029ab347540, Zm00029ab355390, Zm00029ab370070, Zm00029ab436330
2. S-adenosyl-L-methionine => H+ + S-methyl-5'-thioadenosine + 1-aminocyclopropane-1-carboxylate (EC 4.4.1.14)
   enzyme: 1-aminocyclopropane-1-carboxylate synthase, encoded by Zm00029ab057640, Zm00029ab074820, Zm00029ab124340, Zm00029ab335010, Zm00029ab394710, Zm00029ab447640
3. S-methyl-5'-thioadenosine + H2O => 5-(methylsulfanyl)-D-ribose + adenine (EC 3.2.2.9, 3.2.2.16)
   enzyme: adenosylhomocysteine nucleosidase, encoded by Zm00029ab037610, Zm00029ab122430, Zm00029ab181290, Zm00029ab395460
4. ATP + 5-(methylsulfanyl)-D-ribose => H+ + ADP + S-methyl-5-thio-α-D-ribose 1-phosphate (EC 2.7.1.100)
   enzyme: S-methyl-5-thioribose kinase, encoded by Zm00029ab452380
5. S-methyl-5-thio-α-D-ribose 1-phosphate => 5-(methylsulfanyl)-ribulose 1-phosphate (EC 5.3.1.23)
   enzyme: S-methyl-5-thioribose-1-phosphate isomerase, encoded by Zm00029ab174310
6. 5-(methylsulfanyl)-ribulose 1-phosphate => 5-(methylsulfanyl)-2,3-dioxopentyl 1-phosphate + H2O (EC 4.2.1.109)
   enzyme: methylthioribulose 1-phosphate dehydratase, encoded by Zm00029ab131070, Zm00029ab175620
7. 5-(methylsulfanyl)-2,3-dioxopentyl 1-phosphate => H+ + 2-hydroxy-5-(methylsulfanyl)-3-oxopent-1-enyl 1-phosphate (EC 5.3.2.5)
   no enzyme is linked to this step in the database
8. 2-hydroxy-5-(methylsulfanyl)-3-oxopent-1-enyl 1-phosphate + H2O => 1,2-dihydroxy-5-(methylsulfanyl)pent-1-en-3-one + phosphate (EC 3.1.3.87)
   no enzyme is linked to this step in the database
9. 1,2-dihydroxy-5-(methylsulfanyl)pent-1-en-3-one + dioxygen => H+ + 4-(methylsulfanyl)-2-oxobutanoate + formate (EC 1.13.11.54)
   enzyme: acireductone dioxygenase (Fe(2+)-requiring), encoded by Zm00029ab005090, Zm00029ab038950, Zm00029ab049510, Zm00029ab137280, Zm00029ab138140, Zm00029ab139570, Zm00029ab189930, Zm00029ab241720, Zm00029ab243730, Zm00029ab316850, Zm00029ab400980, Zm00029ab439380
10. 2-oxoglutaramate + L-methionine <=> L-glutamine + 4-(methylsulfanyl)-2-oxobutanoate (EC 2.6.1)
   no enzyme is linked to this step in the database
11. 2-oxoglutaramate + H2O => 2-oxoglutarate + ammonium (EC 3.5.1.3, 3.5.1.111)
   enzyme: omega-amidase, encoded by Zm00029ab006290, Zm00029ab419110

Genes (34): Zm00029ab135110, Zm00029ab270810, Zm00029ab347540, Zm00029ab355390, Zm00029ab370070, Zm00029ab436330, Zm00029ab057640, Zm00029ab074820, Zm00029ab124340, Zm00029ab335010, Zm00029ab394710, Zm00029ab447640, Zm00029ab037610, Zm00029ab122430, Zm00029ab181290, Zm00029ab395460, Zm00029ab452380, Zm00029ab174310, Zm00029ab131070, Zm00029ab175620, Zm00029ab005090, Zm00029ab038950, Zm00029ab049510, Zm00029ab137280, Zm00029ab138140, Zm00029ab139570, Zm00029ab189930, Zm00029ab241720, Zm00029ab243730, Zm00029ab316850, Zm00029ab400980, Zm00029ab439380, Zm00029ab006290, Zm00029ab419110

This is the pathway L-methionine salvage cycle II (plants)

Identifier: PWY-7270
Synonyms: 5'-methylthioadenosine cycle; superpathway of L-methionine recycling (plants); MTA cycle; Yang cycle
Pathway class: L-methionine Salvage
Sub-pathways: S-methyl-5-thio-α-D-ribose 1-phosphate degradation I; S-methyl-5'-thioadenosine degradation I; S-adenosyl-L-methionine biosynthesis
Linked pathways: S-adenosyl-L-methionine -> spermidine biosynthesis I -> spermine biosynthesis; 1-aminocyclopropane-1-carboxylate -> ethylene biosynthesis I (plants)
Evidence in the reference record: experimental
References: PMID 19946895, 20345605

Summary (from the reference record of this pathway):
The biosynthesis of several important metabolites involves the consumption of L-methionine through the utilization of S-adenosyl-L-methionine (SAM), in a reaction that releases S-methyl-5'-thioadenosine (MTA). These metabilites include polyamines (see spermine biosynthesis, spermidine biosynthesis I and aminopropylcadaverine biosynthesis), ethene (see ethylene biosynthesis I (plants)), and bacterial auto-inducers (see autoinducer AI-1 biosynthesis). S-methyl-5'-thioadenosine is a strong inhibitor of polyamine biosynthesis and transmethylation reactions, and its concentration is tightly regulated through the methionine salvage cycle, where MTA is recycled through a series of reactions back to L-methionine. The methionine salvage pathway, also called the Yang cycle, is present with some variations in all types of organisms [PMID 19946895] (Escherichia coli is a notorious exception). It has been partially characterized from a number of organisms, including bacteria [PMID 8227039, 7852397, 8694776, 9880484, 11371200], plants, yeast [PMID 3906034], protozoal parasites [PMID 8585735, 11443076] and rat [PMID 7007366, 7068632, 7852397]. The pathway was best studied in the Gram-negative bacterium Klebsiella pneumoniae. While most of the pathway is conserved among all organisms, several variants exist that differ in the initial steps of the pathway, between S-methyl-5'-thioadenosine (MTA) and 5-methylthioribulose 1-phosphate (MTRP). These variants, describing bacteria and plants, higher eukaryotes, and protozoa, are described by several pathways under S-methyl-5'-thioadenosine Degradation. This metabolic differences in the early steps of the methionine salvage pathway are being exploited for developing new drugs targeted against pathogenic microorganisms [PMID 2854458, 2153115, 1929327]. Several variants of the methionine salvage cycle are available in MetaCyc. The pathway shown here operates in plants and includes a reaction leading to ethene biosynthesis. About This Pathway The pathway shown here depicts the formation of MTA by the production of ethene, although MTA is also formed during the biosynthesis of other compounds, such polyamines (as described in L-methionine salvage cycle I (bacteria and plants)) and phytosiderophores (as described in 2'-deoxymugineic acid phytosiderophore biosynthesis). The pathway was discovered in plants by Baur and Yang while studying ethylene biosynthesis in apple fruit tissue. They noticed that although initial methionine quantities were only sufficient for the production of ethylene for a few hours, ethylene was being produced for months. Since no volatile sulfur was detected, they had concluded that the methionine pool had to be replenished during ethylene production. Indeed, the pathway plays an important role in plants by preventing the depletion of methionine pools during times of ethylene production. When 1-aminocyclopropane-1-carboxylate is siphoned off to produce ethylene, the methylthio group of S-methyl-5'-thioadenosine (MTA) is recycled to methionine via this pathway. Unlike in higher eukaryotes, where the recycling of MTA to methionine starts with phosphorolytic cleavage by EC 2.4.2.28, S-methyl-5′-thioadenosine phosphorylase to yield S-methyl-5-thio-α-D-ribose 1-phosphate, in most bacteria and plants this conversion is achieved by the action of two enzymes - EC 3.2.2.16, methylthioadenosine nucleosidase and EC 2.7.1.100, S-methyl-5-thioribose kinase, via the intermediate S-methyl-5-thio-D-ribose [PMID 8694776, 10574451] (see S-methyl-5'-thioadenosine degradation I). Once S-methyl-5-thio-α-D-ribose 1-phosphate is formed, it is recycled back to L-methionine in 6 steps, comprising an isomerase, a dehydratase, an enolase, a phosphatase, an oxygenase, and a transaminase. The last enzyme, a glutamine-dependent transaminase, produces the byproduct 2-oxoglutaramate, which is believed to be toxic. Thus an additional enzyme, an ω-amidase that converts the latter to 2-oxoglutarate, is also considered a part of the pathway [PMID 24837359]. A note about EC 1.13.11.54, acireductone dioxygenase [iron(II)-requiring] The reaction catalyzed by EC 1.13.11.54, acireductone dioxygenase [iron(II)-requiring], can occur non-enzymatically in the presence of air. It is yet unknown whether the non-enzymatic reaction occurs in vivo [PMID 7852397]. If the enzyme that usually catalyzes this reaction binds a Ni2+ instead of Fe2+, it catalyzes a different reaction (EC 1.13.11.53, acireductone dioxygenase (Ni2+-requiring)), forming a shunt of the methionine salvage pathway (see 3-methylthiopropanoate biosynthesis) [PMID 7852397, 9880484, 11371200]. While the purpose of this shunt is yet unknown, it has been suggested that it may provide a mechanism for regulating L-methionine levels in vivo [PMID 11371200].
